Organism: Sequoiadendron giganteum
Source: MapMan bin assignment (PLAZA 5.0)

Genes assigned to this bin (1):
- SEGI_03905

MapMan bin: Protein homeostasis > ubiquitin-proteasome system > membrane-associated protein degradation > CDC48-NPL4-UFD1 chaperone complex > component NPL4
Identifier: 19.2.4.1.3
Parent bin: Protein homeostasis > ubiquitin-proteasome system > membrane-associated protein degradation > CDC48-NPL4-UFD1 chaperone complex
